Dimethylallyl diphosphate biosynthesis in Mycolicibacterium rutilum

Class: Isoprenoid biosynthesis. Proteins placed by automatic annotation (unreviewed entries).

Sub-pathway: dimethylallyl diphosphate from (2E)-4-hydroxy-3-methylbutenyl diphosphate
Step 1 of 1: 4-hydroxy-3-methylbut-2-enyl diphosphate reductase (EC 1.17.7.4). Genes: ispH (SAMN04489835_2810, A0A1H6JZ11)
  dimethylallyl diphosphate + 2 oxidized [2Fe-2S]-[ferredoxin] + H2O = (2E)-4-hydroxy-3-methylbut-2-enyl diphosphate + 2 reduced [2Fe-2S]-[ferredoxin] + 2 H(+) [RHEA:24825]
  isopentenyl diphosphate + 2 oxidized [2Fe-2S]-[ferredoxin] + H2O = (2E)-4-hydroxy-3-methylbut-2-enyl diphosphate + 2 reduced [2Fe-2S]-[ferredoxin] + 2 H(+) [RHEA:24488]

Sub-pathway: dimethylallyl diphosphate from isopentenyl diphosphate
Step 1 of 1: isopentenyl-diphosphate Delta-isomerase (EC 5.3.3.2). Genes: idi (SAMN04489835_5087, A0A1H6LEA9)
  isopentenyl diphosphate = dimethylallyl diphosphate [RHEA:23284]
